Organism: Crypturellus soui. Proteins placed by automatic annotation (unreviewed entries).

Sub-pathway: hypotaurine from L-cysteine
Step 1 of 2: cysteine dioxygenase (EC 1.13.11.20). Genes: Cdo1_0 (CRYSOU_R11809, A0A7K4K404), Cdo1_1 (CRYSOU_R12634, A0A7K4KHJ7)
  L-cysteine + O2 = 3-sulfino-L-alanine + H(+) [RHEA:20441]

Pathway: taurine biosynthesis (organosulfur biosynthesis) in Crypturellus soui.
